# Nitrogen metabolism - Erysipelothrix piscisicarius
KEGG pathway eri00910
Organism: Erysipelothrix piscisicarius (Prokaryotes > Bacteria > other Bacillota > Erysipelothrix)
The steps and any description are KEGG's general ones. This genome's genes are matched to them by orthology.
Class: Metabolism > Energy metabolism

The biological process of the nitrogen cycle is a complex interplay among different microorganisms catalyzing different reactions, where nitrogen is found in various oxidation states ranging from +5 in nitrate to -3 in ammonia. The core nitrogen cycle involves four reduction pathways and two oxidation pathways. Nitrogen fixation is the process of reducing atmospheric molecular nitrogen to ammonia, a biologically useful reduced form incorporated into amino acids and other vital compounds. The ability of fixing atmospheric nitrogen by the nitrogenase enzyme complex is present in restricted prokaryotes (diazotrophs). The other reduction pathways are assimilatory nitrate reduction and dissimilatory nitrate reduction both for conversion to ammonia, and denitrification. Denitrification is a respiration in which nitrate or nitrite is reduced as a terminal electron acceptor under low oxygen or anoxic conditions, producing gaseous nitrogen compounds (N2, NO and N2O) to the atmosphere. The two oxidation pathways are nitrification and anaerobic ammonium oxidation (anammox). Nitrification is the oxidation of ammonia (NH3) with oxygen into nitrite followed by the oxidation of nitrite into nitrate. The first step is performed by ammonia-oxidizing microorganisms (e.g., Nitrosomonas and Nitrosococcus) and the second step by nitrite-oxidizing microorganisms (e.g., Nitrobacter). Anammox is a biochemical process of oxidizing ammonium (NH4+) into dinitrogen gas (N2) using nitrite as an electron acceptor. It occurs in the anammoxosome, a membrane bound compartment inside the cytoplasm, of anammox bacteria (e.g., Planctomycetes).

## Reactions
- Carbamoyl phosphate => Carbamate. ATP + Carbamate <=> ADP + Carbamoyl phosphate (R01395, EC 2.7.2.2). Catalysed by carbamate kinase: arcC (EEI45_06160).
- Ammonia => L-Glutamine. ATP + L-Glutamate + Ammonia <=> ADP + Orthophosphate + L-Glutamine (R00253, EC 6.3.1.2). Catalysed by glutamine synthetase: EEI45_05950.
- CO2 => HCO3-. HCO3- + H+ <=> CO2 + H2O (R10092, EC 4.2.1.1). Catalysed by carbonic anhydrase: EEI45_05910.
